Phospholipid metabolism in Streptomyces nymphaeiformis

Class: Lipid metabolism. Proteins placed by automatic annotation (unreviewed entries).

Member: CDP-diacylglycerol--glycerol-3-phosphate 1-phosphatidyltransferase (EC 2.7.8.5). Genes: GGE06_006308 (A0A7W7U5B0)
  a CDP-1,2-diacyl-sn-glycerol + sn-glycerol 3-phosphate = a 1,2-diacyl-sn-glycero-3-phospho-(1'-sn-glycero-3'-phosphate) + CMP + H(+) [RHEA:12593]
Other members. Genes: GGE06_008340 (A0A7W7U975)
